Glycerophospholipid metabolism in Prevotella nigrescens F0103
Subsystem of AGORA2 Prevotella nigrescens F0103, a genome-scale metabolic model of Prevotella nigrescens F0103, version 2.01. It holds 103 reactions and 30 genes.
Reactions are grouped by the subsystem they have in other AGORA2 strains.

reaction | equation | compartment | EC | gene rule | PMID
AGPAT120: 1-tetradecanoyl-sn-glycerol 3-phosphate O-acyltransferase (n-C12:0) | 1-acyl-sn-glycerol 3-phosphate(2-) + Dodecanoyl-ACP (n-C12:0ACP) => acyl carrier protein + 1,2-didodecanoyl-sn-glycerol 3-phosphate | cytoplasm | 2.3.1.51 | HMPREF0662_RS00645 | -
2MBCOATA: 2-methylbutanoyl-CoA[acyl-carrier-protein] transferase | 2-methylbutanoyl-CoA(4-) + acyl carrier protein <=> 2-methylbutanoyl-ACP,2-methylbutyryl-ACP + Coenzyme A | cytoplasm | 2.3.1.180 | WP_004363123.1 or HMPREF0662_RS05595 | -
AIHPDCOATA: 14-methyl-hexa-decanoyl-ACP[acyl-carrier-protein] transferase | 14-methyl-hexa-decanoyl-ACP + Coenzyme A <=> acyl carrier protein + fa12coa,Anteiso-C17:0 CoA Anteisoheptadecanoyl-CoA | cytoplasm | 2.3.1.180 | WP_004363123.1 or HMPREF0662_RS05595 | -
AIPDCOATA: 12-methyl-tetra-decanoyl-ACP[acyl-carrier-protein] transferase | 12-methyl-tetra-decanoyl-ACP + Coenzyme A <=> acyl carrier protein + fa4coa,Anteiso-C15:0 CoA Anteisopentadecanoyl-CoA | cytoplasm | 2.3.1.180 | WP_004363123.1 or HMPREF0662_RS05595 | -
IBCOATA: 2-methylpropionyl-CoA[acyl-carrier-protein] transferase | acyl carrier protein + isobutyryl-CoA(4-) <=> 2-methylpropionyl-ACP,isobutyryl-ACP + Coenzyme A | cytoplasm | 2.3.1.180 | WP_004363123.1 or HMPREF0662_RS05595 | -
IHDCOATA: 14-methyl-pentadecanoyl-ACP[acyl-carrier-protein] transferase | 14-methyl-pentadecanoyl-ACP + Coenzyme A <=> acyl carrier protein + fa6coa,Iso-C16:0 CoA Isohexadecanoyl-CoA | cytoplasm | 2.3.1.180 | WP_004363123.1 or HMPREF0662_RS05595 | -
IHPDCOATA: 15-methyl-hexa-decanoyl-ACP[acyl-carrier-protein] transferase | 15-methyl-hexa-decanoyl-ACP + Coenzyme A <=> acyl carrier protein + fa11coa, Iso-C17:0 CoA Isoheptadecanoyl-CoA | cytoplasm | 2.3.1.180 | HMPREF0662_RS05595 or WP_004363123.1 | -
IPDCOATA: 13-methyl-tetra-decanoyl-ACP[acyl-carrier-protein] transferase | 13-methyl-tetra-decanoyl-ACP + Coenzyme A <=> acyl carrier protein + fa3coa,Iso-C15:0 CoA Isopentadecanoyl-CoA | cytoplasm | 2.3.1.180 | WP_004363123.1 or HMPREF0662_RS05595 | -
ITDCOATA: 12-methyl-tridecanoyl-ACP[acyl-carrier-protein] transferase | 12-methyl-tridecanoyl-ACP + Coenzyme A <=> acyl carrier protein + fa1coa,Iso-C14:0 CoA Isotetradecanoyl-CoA | cytoplasm | 2.3.1.180 | HMPREF0662_RS05595 or WP_004363123.1 | -
IVCOATA: 3-methylbutanoyl-CoA[acyl-carrier-protein] transferase | acyl carrier protein + Isovaleryl-CoA <=> 3-methylbutanoyl-ACP,isovaleryl-ACP + Coenzyme A | cytoplasm | 2.3.1.180 | WP_004363123.1 or HMPREF0662_RS05595 | -
PMTCOATA: hexadecanoyl-ACP[acyl-carrier-protein] transferase | Coenzyme A + Palmitoyl-ACP (n-C16:0ACP) <=> acyl carrier protein + Palmitoyl-CoA (n-C16:0CoA) | cytoplasm | 2.3.1.180 | WP_004363123.1 or HMPREF0662_RS05595 | -
STCOATA: stearyl-ACP[acyl-carrier-protein] transferase | Coenzyme A + Octadecanoyl-ACP (n-C18:0ACP) <=> acyl carrier protein + Stearoyl-CoA (n-C18:0CoA) | cytoplasm | 2.3.1.180 | WP_004363123.1 or HMPREF0662_RS05595 | -
TDCOATA: tetradecanoyl-ACP[acyl-carrier-protein] transferase | Coenzyme A + Myristoyl-ACP (n-C14:0ACP) <=> acyl carrier protein + Tetradecanoyl-CoA (n-C14:0CoA) | cytoplasm | 2.3.1.180 | HMPREF0662_RS05595 or WP_004363123.1 | -
ACOAAGPAT140: myristoyl-1-acylglycerol-3-phosphate O-acyltransferase | 1-tetradecanoyl-sn-glycerol 3-phosphate + Tetradecanoyl-CoA (n-C14:0CoA) => Coenzyme A + 1,2-ditetradecanoyl-sn-glycerol 3-phosphate | cytoplasm | 2.3.1.51 | HMPREF0662_RS00645 | -
DASYN140: CDP-diacylglycerol synthetase (n-C14:0) | CTP + proton + 1,2-ditetradecanoyl-sn-glycerol 3-phosphate => CDP-1,2-ditetradecanoylglycerol + Diphosphate | cytoplasm | 2.7.7.41 | HMPREF0662_RS09600 | -
PSSA140: Phosphatidylserine syntase (n-C14:0) | CDP-1,2-ditetradecanoylglycerol + L-serine => CMP + proton + phosphatidylserine (ditetradecanoyl, n-C14:0) | cytoplasm | 2.7.8.8 | HMPREF0662_RS00825 or WP_004361989.1 | -
PSD140: Phosphatidylserine decarboxylase (n-C14:0) | proton + phosphatidylserine (ditetradecanoyl, n-C14:0) => Carbon dioxide + phosphatidylethanolamine (ditetradecanoyl, n-C14:0) | cytoplasm | 4.1.1.65 | HMPREF0662_RS00830 or WP_004361990.1 | -
ACOAAGPAT180: stearoyl-1-acylglycerol-3-phosphate O-acyltransferase | 1-octadecanoyl-sn-glycerol 3-phosphate + Stearoyl-CoA (n-C18:0CoA) => Coenzyme A + 1,2-dioctadecanoyl-sn-glycerol 3-phosphate | cytoplasm | 2.3.1.51 | HMPREF0662_RS00645 | -
DASYN180: CDP-diacylglycerol synthetase (n-C18:0) | CTP + proton + 1,2-dioctadecanoyl-sn-glycerol 3-phosphate => CDP-1,2-dioctadecanoylglycerol + Diphosphate | cytoplasm | 2.7.7.41 | HMPREF0662_RS09600 | -
PGSA180: Phosphatidylglycerol synthase (n-C18:0) | CDP-1,2-dioctadecanoylglycerol + Glycerol 3-phosphate => CMP + proton + Phosphatidylglycerophosphate (dioctadecanoyl, n-C18:0) | cytoplasm | 2.7.8.5 | - | -
PGPP180: phosphatidylglycerol phosphate phosphatase (n-C18:0) | Water + Phosphatidylglycerophosphate (dioctadecanoyl, n-C18:0) => Phosphatidylglycerol (dioctadecanoyl, n-C18:0) + hydrogenphosphate | cytoplasm | 3.1.3.27 | - | -
CLPNS180: stearoyl-cardiolipin synthase | 2 Phosphatidylglycerol (dioctadecanoyl, n-C18:0) <=> cardiolipin (tetraoctadecanoyl, n-C18:0) + Glycerol | cytoplasm | 2.7.8.- | HMPREF0662_RS12935 or HMPREF0662_RS01590 | -
CLPNS140: myristoyl-cardiolipin synthase | 2 Phosphatidylglycerol (ditetradecanoyl, n-C14:0) <=> cardiolipin (tetratetradecanoyl, n-C14:0) + Glycerol | cytoplasm | 2.7.8.- | HMPREF0662_RS01590 or HMPREF0662_RS12935 | -
CLPNS160: palmitoyl-cardiolipin synthase | 2 Phosphatidylglycerol (dihexadecanoyl, n-C16:0) <=> cardiolipin (tetrahexadecanoyl, n-C16:0) + Glycerol | cytoplasm | 2.7.8.- | HMPREF0662_RS01590 or HMPREF0662_RS12935 | -
CLPNSAI15: anteisopentadecanoyl-cardiolipin synthase | 2 Phosphatidylglycerol (12-methyl-tetradecanoyl, anteiso-C15) <=> cardiolipin (12-methyl-tetradecanoyl, anteiso-C15) + Glycerol | cytoplasm | 2.7.8.- | HMPREF0662_RS01590 or HMPREF0662_RS12935 | -
CLPNSAI17: anteisoheptadecanoyl-cardiolipin synthase | 2 Phosphatidylglycerol (14-methyl-hexadecanoyl, anteiso-C17) <=> cardiolipin (14-methyl-hexadecanoyl, anteiso-C17) + Glycerol | cytoplasm | 2.7.8.- | HMPREF0662_RS01590 or HMPREF0662_RS12935 | -
CLPNSI14: isotetradecanoyl-cardiolipin synthase | 2 Phosphatidylglycerol (12-methyltridecanoyl, iso-C14) <=> cardiolipin (12-methyl-tridecanoyl, iso-C14) + Glycerol | cytoplasm | 2.7.8.- | HMPREF0662_RS01590 or HMPREF0662_RS12935 | -
CLPNSI15: isopentadecanoyl-cardiolipin synthase | 2 Phosphatidylglycerol (13-methyltetradecanoyl, iso-C15) <=> cardiolipin (13-methyl-tetradecanoyl, iso-C15) + Glycerol | cytoplasm | 2.7.8.- | HMPREF0662_RS12935 or HMPREF0662_RS01590 | -
CLPNSI16: isohexadecanoyl-cardiolipin synthase | 2 Phosphatidylglycerol (14-methylpentadecanoyl, iso-C16) <=> cardiolipin (14-methyl-pentadecanoyl, iso-C16) + Glycerol | cytoplasm | 2.7.8.- | HMPREF0662_RS12935 or HMPREF0662_RS01590 | -
CLPNSI17: isoheptadecanoyl-cardiolipin synthase | 2 Phosphatidylglycerol (15-methyl-hexadecanoyl, iso-C17) <=> cardiolipin (15-methyl-hexadecanoyl, iso-C17) + Glycerol | cytoplasm | 2.7.8.- | HMPREF0662_RS12935 or HMPREF0662_RS01590 | -
PSSA180: Phosphatidylserine syntase (n-C18:0) | CDP-1,2-dioctadecanoylglycerol + L-serine => CMP + proton + phosphatidylserine (dioctadecanoyl, n-C18:0) | cytoplasm | 2.7.8.8 | HMPREF0662_RS00825 or WP_004361989.1 | -
PSD180: Phosphatidylserine decarboxylase (n-C18:0) | proton + phosphatidylserine (dioctadecanoyl, n-C18:0) => Carbon dioxide + phosphatidylethanolamine (dioctadecanoyl, n-C18:0) | cytoplasm | 4.1.1.65 | WP_004361990.1 or HMPREF0662_RS00830 | -
ACOAAGPAT160: palmitoyl-1-acylglycerol-3-phosphate O-acyltransferase | 1-hexadecanoyl-sn-glycerol 3-phosphate + Palmitoyl-CoA (n-C16:0CoA) => Coenzyme A + 1,2-dihexadecanoyl-sn-glycerol 3-phosphate | cytoplasm | 2.3.1.51 | HMPREF0662_RS00645 | -
DASYN160: CDP-diacylglycerol synthetase (n-C16:0) | CTP + proton + 1,2-dihexadecanoyl-sn-glycerol 3-phosphate => CDP-1,2-dihexadecanoylglycerol + Diphosphate | cytoplasm | 2.7.7.41 | HMPREF0662_RS09600 | -
PSSA160: Phosphatidylserine syntase (n-C16:0) | CDP-1,2-dihexadecanoylglycerol + L-serine => CMP + proton + phosphatidylserine (dihexadecanoyl, n-C16:0) | cytoplasm | 2.7.8.8 | WP_004361989.1 or HMPREF0662_RS00825 | -
PSD160: Phosphatidylserine decarboxylase (n-C16:0) | proton + phosphatidylserine (dihexadecanoyl, n-C16:0) => Carbon dioxide + phosphatidylethanolamine (dihexadecanoyl, n-C16:0) | cytoplasm | 4.1.1.65 | WP_004361990.1 or HMPREF0662_RS00830 | -
ACOAAGPATI14: isotetradecanoyl-1-acylglycerol-3-phosphate O-acyltransferase | 1-isotetradecanoyl-sn-glycerol 3-phosphate (12-methyl-tridecanoyl, iso-C14) + fa1coa,Iso-C14:0 CoA Isotetradecanoyl-CoA => Coenzyme A + proton + 1,2-diisotetradecanoyl-sn-glycerol 3-phosphate (12-methyl-tridecanoyl, iso-C14) | cytoplasm | 2.3.1.51 | HMPREF0662_RS00645 | -
DASYNI14: isotetradecanoyl-phosphatidate cytidylyltransferase | CTP + proton + 1,2-diisotetradecanoyl-sn-glycerol 3-phosphate (12-methyl-tridecanoyl, iso-C14) => CDP-1,2-diisotetradecanoylglycerol (12-methyl-tridecanoyl, iso-C14) + Diphosphate | cytoplasm | 2.7.7.41 | HMPREF0662_RS09600 | -
PSSAI14: isotetradecanoyl-CDPdiacylglycerol-serine O-phosphatidyltransferase | CDP-1,2-diisotetradecanoylglycerol (12-methyl-tridecanoyl, iso-C14) + L-serine => CMP + proton + Phosphatidylserine (12-methyl-tridecanoyl, iso-C14) | cytoplasm | 2.7.8.8 | HMPREF0662_RS00825 or WP_004361989.1 | -
PSDI14: isotetradecanoyl-phosphatidylserine decarboxylase | proton + Phosphatidylserine (12-methyl-tridecanoyl, iso-C14) => Carbon dioxide + Phosphatidylethanolamine (12-methyl-tridecanoyl, iso-C14) | cytoplasm | 4.1.1.65 | WP_004361990.1 or HMPREF0662_RS00830 | -
ACOAAGPATI15: isopentadecanoyl-1-acylglycerol-3-phosphate O-acyltransferase | 1-isopentadecanoyl-sn-glycerol 3-phosphate (13-methyl-tetradecanoyl, iso-C15) + fa3coa,Iso-C15:0 CoA Isopentadecanoyl-CoA => Coenzyme A + proton + 1,2-diisopentadecanoyl-sn-glycerol 3-phosphate (13-methyl-tetradecanoyl, iso-C15) | cytoplasm | 2.3.1.51 | HMPREF0662_RS00645 | -
DASYNI15: isopentadecanoyl-phosphatidate cytidylyltransferase | CTP + proton + 1,2-diisopentadecanoyl-sn-glycerol 3-phosphate (13-methyl-tetradecanoyl, iso-C15) => CDP-1,2-diisopentadecanoylglycerol (13-methyl-tetradecanoyl, iso-C15) + Diphosphate | cytoplasm | 2.7.7.41 | HMPREF0662_RS09600 | -
PSSAI15: isopentadecanoyl-CDPdiacylglycerol-serine O-phosphatidyltransferase | CDP-1,2-diisopentadecanoylglycerol (13-methyl-tetradecanoyl, iso-C15) + L-serine => CMP + proton + Phosphatidylserine (13-methyl-tetradecanoyl, iso-C15) | cytoplasm | 2.7.8.8 | HMPREF0662_RS00825 or WP_004361989.1 | -
PSDI15: isopentadecanoyl-phosphatidylserine decarboxylase | proton + Phosphatidylserine (13-methyl-tetradecanoyl, iso-C15) => Carbon dioxide + Phosphatidylethanolamine (13-methyl-tetradecanoyl, iso-C15) | cytoplasm | 4.1.1.65 | HMPREF0662_RS00830 or WP_004361990.1 | -
ACOAAGPATI17: isoheptadecanoyl-1-acylglycerol-3-phosphate O-acyltransferase | 1-isoheptadecanoyl-sn-glycerol 3-phosphate (15-methyl-hexadecanoyl, iso-C17) + fa11coa, Iso-C17:0 CoA Isoheptadecanoyl-CoA => Coenzyme A + 1,2-diisoheptadecanoyl-sn-glycerol 3-phosphate (15-methyl-hexadecanoyl, iso-C17) | cytoplasm | 2.3.1.51 | HMPREF0662_RS00645 | -
DASYNI17: isoheptadecanoyl-phosphatidate cytidylyltransferase | CTP + proton + 1,2-diisoheptadecanoyl-sn-glycerol 3-phosphate (15-methyl-hexadecanoyl, iso-C17) => CDP-1,2-diisoheptadecanoylglycerol (15-methyl-hexadecanoyl, iso-C17) + Diphosphate | cytoplasm | 2.7.7.41 | HMPREF0662_RS09600 | -
PGSAI17: isoheptadecanoyl-CDPdiacylglycerolsn-glycerol-3-phosphate 3-phosphatidyltransferase | CDP-1,2-diisoheptadecanoylglycerol (15-methyl-hexadecanoyl, iso-C17) + Glycerol 3-phosphate => CMP + proton + Phosphatidylglycerophosphate (15-methyl-hexadecanoyl, iso-C17) | cytoplasm | 2.7.8.5 | - | -
PGPPI17: isoheptadecanoyl-Phosphatidylglycerophosphate phosphohydrolase | Water + Phosphatidylglycerophosphate (15-methyl-hexadecanoyl, iso-C17) => Phosphatidylglycerol (15-methyl-hexadecanoyl, iso-C17) + hydrogenphosphate | cytoplasm | 3.1.3.27 | - | -
PSSAI17: isoheptadecanoyl-CDPdiacylglycerol-serine O-phosphatidyltransferase | CDP-1,2-diisoheptadecanoylglycerol (15-methyl-hexadecanoyl, iso-C17) + L-serine => CMP + proton + Phosphatidylserine (15-methyl-hexadecanoyl, iso-C17) | cytoplasm | 2.7.8.8 | WP_004361989.1 or HMPREF0662_RS00825 | -
PSDI17: isoheptadecanoyl-phosphatidylserine decarboxylase | proton + Phosphatidylserine (15-methyl-hexadecanoyl, iso-C17) => Carbon dioxide + Phosphatidylethanolamine (15-methyl-hexadecanoyl, iso-C17) | cytoplasm | 4.1.1.65 | WP_004361990.1 or HMPREF0662_RS00830 | -
G3PATI17: isoheptadecanoyl-glycerol-3-phosphate O-acyltransferase | Glycerol 3-phosphate + fa11coa, Iso-C17:0 CoA Isoheptadecanoyl-CoA => 1-isoheptadecanoyl-sn-glycerol 3-phosphate (15-methyl-hexadecanoyl, iso-C17) + Coenzyme A | cytoplasm | 2.3.1.15 | - | -
ACOAAGPATI16: isohexadecanoyl-1-acylglycerol-3-phosphate O-acyltransferase | 1-isohexadecanoyl-sn-glycerol 3-phosphate (14-methyl-pentadecanoyl, iso-C16) + fa6coa,Iso-C16:0 CoA Isohexadecanoyl-CoA => Coenzyme A + proton + 1,2-diisohexadecanoyl-sn-glycerol 3-phosphate (14-methyl-pentadecanoyl, iso-C16) | cytoplasm | 2.3.1.51 | HMPREF0662_RS00645 | -
DASYNI16: isohexadecanoyl-phosphatidate cytidylyltransferase | CTP + proton + 1,2-diisohexadecanoyl-sn-glycerol 3-phosphate (14-methyl-pentadecanoyl, iso-C16) => CDP-1,2-diisohexadecanoylglycerol (14-methyl-pentadecanoyl, iso-C16) + Diphosphate | cytoplasm | 2.7.7.41 | HMPREF0662_RS09600 | -
PSSAI16: isohexadecanoyl-CDPdiacylglycerol-serine O-phosphatidyltransferase | CDP-1,2-diisohexadecanoylglycerol (14-methyl-pentadecanoyl, iso-C16) + L-serine => CMP + proton + Phosphatidylserine (14-methyl-pentadecanoyl, iso-C16) | cytoplasm | 2.7.8.8 | WP_004361989.1 or HMPREF0662_RS00825 | -
PSDI16: isohexadecanoyl-phosphatidylserine decarboxylase | proton + Phosphatidylserine (14-methyl-pentadecanoyl, iso-C16) => Carbon dioxide + Phosphatidylethanolamine (14-methyl-pentadecanoyl, iso-C16) | cytoplasm | 4.1.1.65 | WP_004361990.1 or HMPREF0662_RS00830 | -
ACOAAGPATAI15: anteisopentadecanoyl-1-acylglycerol-3-phosphate O-acyltransferase | 1-anteisopentadecanoyl-sn-glycerol 3-phosphate (12-methyl-tetradecanoyl, anteiso-C15) + fa4coa,Anteiso-C15:0 CoA Anteisopentadecanoyl-CoA => Coenzyme A + proton + 1,2-dianteisopentadecanoyl-sn-glycerol 3-phosphate (12-methyl-tetradecanoyl, anteiso-C15) | cytoplasm | 2.3.1.51 | HMPREF0662_RS00645 | -
DASYNAI15: anteisopentadecanoyl-phosphatidate cytidylyltransferase | CTP + proton + 1,2-dianteisopentadecanoyl-sn-glycerol 3-phosphate (12-methyl-tetradecanoyl, anteiso-C15) => CDP-1,2-dianteisopentadecanoylglycerol (12-methyl-tetradecanoyl, anteiso-C15) + Diphosphate | cytoplasm | 2.7.7.41 | HMPREF0662_RS09600 | -
PSSAAI15: anteisopentadecanoyl-CDPdiacylglycerol-serine O-phosphatidyltransferase | CDP-1,2-dianteisopentadecanoylglycerol (12-methyl-tetradecanoyl, anteiso-C15) + L-serine => CMP + proton + Phosphatidylserine (12-methyl-tetradecanoyl, anteiso-C15) | cytoplasm | 2.7.8.8 | HMPREF0662_RS00825 or WP_004361989.1 | -
PSDAI15: anteisopentadecanoyl-phosphatidylserine decarboxylase | proton + Phosphatidylserine (12-methyl-tetradecanoyl, anteiso-C15) => Carbon dioxide + Phosphatidylethanolamine (12-methyl-tetradecanoyl, anteiso-C15) | cytoplasm | 4.1.1.65 | WP_004361990.1 or HMPREF0662_RS00830 | -
ACOAAGPATAI17: anteisoheptadecanoyl-1-acylglycerol-3-phosphate O-acyltransferase | 1-anteisoheptadecanoyl-sn-glycerol 3-phosphate (14-methyl-hexadecanoyl, anteiso-C17) + fa12coa,Anteiso-C17:0 CoA Anteisoheptadecanoyl-CoA => Coenzyme A + 1,2-dianteisoheptadecanoyl-sn-glycerol 3-phosphate (14-methyl-hexadecanoyl, anteiso-C17) | cytoplasm | 2.3.1.51 | HMPREF0662_RS00645 | -
DASYNAI17: anteisoheptadecanoyl-phosphatidate cytidylyltransferase | CTP + proton + 1,2-dianteisoheptadecanoyl-sn-glycerol 3-phosphate (14-methyl-hexadecanoyl, anteiso-C17) => CDP-1,2-dianteisoheptadecanoylglycerol (14-methyl-hexadecanoyl, anteiso-C17) + Diphosphate | cytoplasm | 2.7.7.41 | HMPREF0662_RS09600 | -
PGSAAI17: anteisoheptadecanoyl-CDPdiacylglycerolsn-glycerol-3-phosphate 3-phosphatidyltransferase | CDP-1,2-dianteisoheptadecanoylglycerol (14-methyl-hexadecanoyl, anteiso-C17) + Glycerol 3-phosphate => CMP + proton + Phosphatidylglycerophosphate (14-methyl-hexadecanoyl, anteiso-C17) | cytoplasm | 2.7.8.5 | - | -
PGPPAI17: anteisoheptadecanoyl-Phosphatidylglycerophosphate phosphohydrolase | Water + Phosphatidylglycerophosphate (14-methyl-hexadecanoyl, anteiso-C17) => Phosphatidylglycerol (14-methyl-hexadecanoyl, anteiso-C17) + hydrogenphosphate | cytoplasm | 3.1.3.27 | - | -
PSSAAI17: anteisoheptadecanoyl-CDPdiacylglycerol-serine O-phosphatidyltransferase | CDP-1,2-dianteisoheptadecanoylglycerol (14-methyl-hexadecanoyl, anteiso-C17) + L-serine => CMP + proton + Phosphatidylserine (14-methyl-hexadecanoyl, anteiso-C17) | cytoplasm | 2.7.8.8 | HMPREF0662_RS00825 or WP_004361989.1 | -
PSDAI17: anteisoheptadecanoyl-phosphatidylserine decarboxylase | proton + Phosphatidylserine (14-methyl-hexadecanoyl, anteiso-C17) => Carbon dioxide + Phosphatidylethanolamine (14-methyl-hexadecanoyl, anteiso-C17) | cytoplasm | 4.1.1.65 | WP_004361990.1 or HMPREF0662_RS00830 | -
G3PATAI17: anteisoheptadecanoyl-glycerol-3-phosphate O-acyltransferase | fa12coa,Anteiso-C17:0 CoA Anteisoheptadecanoyl-CoA + Glycerol 3-phosphate => 1-anteisoheptadecanoyl-sn-glycerol 3-phosphate (14-methyl-hexadecanoyl, anteiso-C17) + Coenzyme A | cytoplasm | 2.3.1.15 | - | -
DASYN120: CDP-diacylglycerol synthetase (n-C12:0) | CTP + proton + 1,2-didodecanoyl-sn-glycerol 3-phosphate => CDP-1,2-didodecanoylglycerol + Diphosphate | cytoplasm | 2.7.7.41 | HMPREF0662_RS09600 | -
PSSA120: Phosphatidylserine syntase (n-C12:0) | CDP-1,2-didodecanoylglycerol + L-serine => CMP + proton + phosphatidylserine (didodecanoyl, n-C12:0) | cytoplasm | 2.7.8.8 | WP_004361989.1 or HMPREF0662_RS00825 | -
PSD120: Phosphatidylserine decarboxylase (n-C12:0) | proton + phosphatidylserine (didodecanoyl, n-C12:0) => Carbon dioxide + phosphatidylethanolamine (didodecanoyl, n-C12:0) | cytoplasm | 4.1.1.65 | WP_004361990.1 or HMPREF0662_RS00830 | -
AGPAT140: 1-tetradecanoyl-sn-glycerol 3-phosphate O-acyltransferase (n-C14:0) | 1-tetradecanoyl-sn-glycerol 3-phosphate + Myristoyl-ACP (n-C14:0ACP) => acyl carrier protein + 1,2-ditetradecanoyl-sn-glycerol 3-phosphate | cytoplasm | 2.3.1.51 | HMPREF0662_RS00645 | -
AGPAT141: 1-tetradec-7-enoyl-sn-glycerol 3-phosphate O-acyltransferase (n-C14:1) | 1-tetradec-7-enoyl-sn-glycerol 3-phosphate + cis-tetradec-7-enoyl-[acyl-carrier protein] (n-C14:1) => acyl carrier protein + 1,2-ditetradec-7-enoyl-sn-glycerol 3-phosphate | cytoplasm | 2.3.1.51 | HMPREF0662_RS00645 | -
DASYN141: CDP-diacylglycerol synthetase (n-C14:1) | CTP + proton + 1,2-ditetradec-7-enoyl-sn-glycerol 3-phosphate => CDP-1,2-ditetradec-7-enoylglycerol + Diphosphate | cytoplasm | 2.7.7.41 | HMPREF0662_RS09600 | -
PSSA141: Phosphatidylserine syntase (n-C14:1) | CDP-1,2-ditetradec-7-enoylglycerol + L-serine => CMP + proton + phosphatidylserine (ditetradec-7-enoyl, n-C14:1) | cytoplasm | 2.7.8.8 | WP_004361989.1 or HMPREF0662_RS00825 | -
PSD141: Phosphatidylserine decarboxylase (n-C14:1) | proton + phosphatidylserine (ditetradec-7-enoyl, n-C14:1) => Carbon dioxide + phosphatidylethanolamine (ditetradec-7-enoyl, n-C14:1) | cytoplasm | 4.1.1.65 | WP_004361990.1 or HMPREF0662_RS00830 | -
AGPAT160: 1-hexadecanoyl-sn-glycerol 3-phosphate O-acyltransferase (n-C16:0) | 1-hexadecanoyl-sn-glycerol 3-phosphate + Palmitoyl-ACP (n-C16:0ACP) => acyl carrier protein + 1,2-dihexadecanoyl-sn-glycerol 3-phosphate | cytoplasm | 2.3.1.51 | HMPREF0662_RS00645 | -
AGPAT161: 1-hexadec-7-enoyl-sn-glycerol 3-phosphate O-acyltransferase (n-C16:1) | 1-hexadec-9-enoyl-sn-glycerol 3-phosphate + cis-hexadec-9-enoyl-[acyl-carrier protein] (n-C16:1) => acyl carrier protein + 1,2-dihexadec-9-enoyl-sn-glycerol 3-phosphate | cytoplasm | 2.3.1.51 | HMPREF0662_RS00645 | -
DASYN161: CDP-diacylglycerol synthetase (n-C16:1) | CTP + proton + 1,2-dihexadec-9-enoyl-sn-glycerol 3-phosphate => CDP-1,2-dihexadec-9-enoylglycerol + Diphosphate | cytoplasm | 2.7.7.41 | HMPREF0662_RS09600 | -
PSSA161: Phosphatidylserine syntase (n-C16:1) | CDP-1,2-dihexadec-9-enoylglycerol + L-serine => CMP + proton + phosphatidylserine (dihexadec-9-enoyl, n-C16:1) | cytoplasm | 2.7.8.8 | HMPREF0662_RS00825 or WP_004361989.1 | -
PSD161: Phosphatidylserine decarboxylase (n-C16:1) | proton + phosphatidylserine (dihexadec-9-enoyl, n-C16:1) => Carbon dioxide + phosphatidylethanolamine (dihexadec-9enoyl, n-C16:1) | cytoplasm | 4.1.1.65 | HMPREF0662_RS00830 or WP_004361990.1 | -
AGPAT181: 1-octadec-7-enoyl-sn-glycerol 3-phosphate O-acyltransferase (n-C18:1) | 1-octadec-11-enoyl-sn-glycerol 3-phosphate + cis-octadec-11-enoyl-[acyl-carrier protein] (n-C18:1) => acyl carrier protein + 1,2-dioctadec-11-enoyl-sn-glycerol 3-phosphate | cytoplasm | 2.3.1.51 | HMPREF0662_RS00645 | -
DASYN181: CDP-diacylglycerol synthetase (n-C18:1) | CTP + proton + 1,2-dioctadec-11-enoyl-sn-glycerol 3-phosphate => CDP-1,2-dioctadec-11-enoylglycerol + Diphosphate | cytoplasm | 2.7.7.41 | HMPREF0662_RS09600 | -
PSSA181: Phosphatidylserine syntase (n-C18:1) | CDP-1,2-dioctadec-11-enoylglycerol + L-serine => CMP + proton + phosphatidylserine (dioctadec-11-enoyl, n-C18:1) | cytoplasm | 2.7.8.8 | WP_004361989.1 or HMPREF0662_RS00825 | -
PSD181: Phosphatidylserine decarboxylase (n-C18:1) | proton + phosphatidylserine (dioctadec-11-enoyl, n-C18:1) => Carbon dioxide + phosphatidylethanolamine (dioctadec-11-enoyl, n-C18:1) | cytoplasm | 4.1.1.65 | WP_004361990.1 or HMPREF0662_RS00830 | -
CTPF6PT: CTP:D-fructose-6-phosphate 1-phosphotransferase | CTP + D-Fructose 6-phosphate <=> CDP + D-Fructose 1,6-bisphosphate + proton | cytoplasm | - | HMPREF0662_RS09220 or HMPREF0662_RS09225 | -
EPCTX: Ethanolamine-Phosphate Cytidylyltransferase | (2-Aminoethyl)phosphonate + CTP + proton => CMP-2-aminoethylphosphonate + Diphosphate | cytoplasm | 2.7.7.14 | HMPREF0662_RS07535 | -
GCPGPH: Glycerol 1,2-cyclic phosphate 2-glycerophosphohydrolase | Glycerol 1,2-cyclic phosphate + Water <=> DL-Glyceryl 1-phosphate | cytoplasm | - | WP_004364207.1 | -
GPDDA1: Glycerophosphodiester Phosphodiesterase (Glycerophosphocholine) | sn-Glycero-3-phosphocholine + Water => Choline + Glycerol 3-phosphate + proton | cytoplasm | 3.1.4.2, 3.1.4.46 | HMPREF0662_RS09315 or HMPREF0662_RS09310 or WP_004364207.1 | -
G3PAT180: glycerol-3-phosphate acyltransferase (C18:0) | Glycerol 3-phosphate + Octadecanoyl-ACP (n-C18:0ACP) => 1-octadecanoyl-sn-glycerol 3-phosphate + acyl carrier protein | cytoplasm | 2.3.1.15 | - | -
AGPAT180: 1-octadecanoyl-sn-glycerol 3-phosphate O-acyltransferase (n-C18:0) | 1-octadecanoyl-sn-glycerol 3-phosphate + Octadecanoyl-ACP (n-C18:0ACP) => acyl carrier protein + 1,2-dioctadecanoyl-sn-glycerol 3-phosphate | cytoplasm | 2.3.1.51 | HMPREF0662_RS00645 | -
G3PCT: glycerol-3-phosphate cytidylyltransferase | CTP + Glycerol 3-phosphate + proton => CDPglycerol + Diphosphate | cytoplasm | 2.7.7.39 | WP_004364099.1 or HMPREF0662_RS09015 | -
G3PD1: Glycerol-3-Phosphate Dehydrogenase (NAD) | Glycerol 3-phosphate + Nicotinamide adenine dinucleotide <=> Dihydroxyacetone phosphate + proton + Nicotinamide adenine dinucleotide - reduced | cytoplasm | 1.1.1.94 | HMPREF0662_RS10300 or HMPREF0662_RS10300 | -
ALKP: Alkaline Phosphatase | Dihydroxyacetone phosphate + Water => glycerone + hydrogenphosphate | cytoplasm | 3.1.3.1 | HMPREF0662_RS09215 | -
G3PD2: glycerol-3-phosphate dehydrogenase (NADP) | Glycerol 3-phosphate + Nicotinamide adenine dinucleotide phosphate => Dihydroxyacetone phosphate + proton + Nicotinamide adenine dinucleotide phosphate - reduced | cytoplasm | 1.1.1.94 | HMPREF0662_RS10300 or HMPREF0662_RS10300 | -
G3PD5: glycerol-3-phosphate dehydrogenase (ubiquinone-8) | Glycerol 3-phosphate + Ubiquinone-8 => Dihydroxyacetone phosphate + Ubiquinol-8 | cytoplasm | 1.1.99.5 | J5A59_RS11430 | -
G3PD8i: glycerol 3 phosphate dehydrogenase FAD irreversible | Flavin adenine dinucleotide oxidized + Glycerol 3-phosphate => Dihydroxyacetone phosphate + Flavin adenine dinucleotide reduced | cytoplasm | - | J5A59_RS11430 | -
GPDGPH: Glycerophosphodiester glycerophosphohydrolase | Glycerophosphodiester + Water <=> Glycerol 3-phosphate + proton + alcohol | cytoplasm | - | WP_004364207.1 | -
GPDDA2: Glycerophosphodiester phosphodiesterase (Glycerophosphoethanolamine) | sn-Glycero-3-phosphoethanolamine + Water => Ethanolamine + Glycerol 3-phosphate + proton | cytoplasm | 3.1.4.46 | HMPREF0662_RS09315 or HMPREF0662_RS09310 or WP_004364207.1 | -
GPDDA4: Glycerophosphodiester phosphodiesterase (Glycerophosphoglycerol) | Glycerophosphoglycerol + Water => Glycerol 3-phosphate + Glycerol + proton | cytoplasm | 3.1.4.46 | HMPREF0662_RS09315 or HMPREF0662_RS09310 | -
HMR_0634: Phosphatidylcholine:Sterol O-Acyltransferase | cholesterol + Phosphatidylcholine => lysophosphatidylcholine + cholesterol ester | cytoplasm | 2.3.1.43 | HMPREF0662_RS01815 | -
LPCHOL23AM: Lysolecithin 2,3-acylmutase | 2-Acyl-Sn-Glycero-3-Phosphocholine <=> lysophosphatidylcholine | cytoplasm | - | glmM or HMPREF0662_RS07000 | -
MEAPCT: CTP:N-methylethanolamine-phosphate cytidylyltransferase | N-methylethanolaminium phosphate(1-) + CTP + proton <=> CDP-N-methylethanolamine + Diphosphate | cytoplasm | - | HMPREF0662_RS10510 or WP_004363698.1 or HMPREF0662_RS07510 or WP_004364545.1 | -
PETHCT: Phosphoethanolamine Cytidyltransferase | CTP + O-phosphonatoethanaminium(1-) + proton => CDP-ethanolamine(1-) + Diphosphate | cytoplasm | 2.7.7.14 | HMPREF0662_RS07535 | -
AGLPET: Alkyl Acylglycerol Phosphoethanolamine Transferase | 1-alkyl 2-acylglycerol + CDP-ethanolamine(1-) + proton => 1-alkyl 2-acylglycerol 3-phosphoethanolamine + CMP + Water | cytoplasm | - | HMPREF0662_RS05210 or WP_004363008.1 | -